Organism: Dorcoceras hygrometricum
Source: PlantRegMap (part 1 of 2)
Method: promoter scan with the factor's binding motif, no further support

Genes with the motif in their promoter (2873):
F511_00002, F511_00003, F511_00004, F511_00005, F511_00011, F511_00033, F511_00072, F511_00082, F511_00107, F511_00134, F511_00140, F511_00148, F511_00149, F511_00152, F511_00161, F511_00164, F511_00211, F511_00310, F511_00375, F511_00376, F511_00424, F511_00434, F511_00513, F511_00552, F511_00563,
F511_00584, F511_00585, F511_00598, F511_00611, F511_00612, F511_00619, F511_00644, F511_00650, F511_00662, F511_00690, F511_00718, F511_00728, F511_00743, F511_00750, F511_00784, F511_00792, F511_00813, F511_00817, F511_00821, F511_00898, F511_00900, F511_00917, F511_00942, F511_00970, F511_00991,
F511_01030, F511_01066, F511_01080, F511_01083, F511_01087, F511_01092, F511_01124, F511_01126, F511_01137, F511_01163, F511_01165, F511_01181, F511_01182, F511_01190, F511_01195, F511_01201, F511_01232, F511_01252, F511_01265, F511_01271, F511_01278, F511_01325, F511_01331, F511_01372, F511_01455,
F511_01481, F511_01530, F511_01551, F511_01620, F511_01639, F511_01663, F511_01683, F511_01686, F511_01693, F511_01700, F511_01717, F511_01724, F511_01762, F511_01831, F511_01860, F511_01909, F511_01913, F511_01927, F511_01930, F511_01948, F511_01995, F511_02002, F511_02014, F511_02032, F511_02047,
F511_02064, F511_02067, F511_02107, F511_02117, F511_02127, F511_02128, F511_02166, F511_02194, F511_02209, F511_02220, F511_02249, F511_02250, F511_02268, F511_02288, F511_02289, F511_02344, F511_02345, F511_02347, F511_02348, F511_02349, F511_02350, F511_02352, F511_02353, F511_02354, F511_02355,
F511_02358, F511_02359, F511_02360, F511_02361, F511_02362, F511_02363, F511_02364, F511_02365, F511_02366, F511_02368, F511_02369, F511_02370, F511_02371, F511_02372, F511_02373, F511_02374, F511_02375, F511_02376, F511_02378, F511_02380, F511_02382, F511_02383, F511_02384, F511_02385, F511_02388,
F511_02389, F511_02391, F511_02394, F511_02395, F511_02396, F511_02397, F511_02398, F511_02399, F511_02400, F511_02402, F511_02404, F511_02405, F511_02406, F511_02408, F511_02409, F511_02413, F511_02414, F511_02415, F511_02416, F511_02417, F511_02420, F511_02421, F511_02422, F511_02424, F511_02425,
F511_02460, F511_02469, F511_02502, F511_02506, F511_02522, F511_02557, F511_02575, F511_02586, F511_02613, F511_02636, F511_02645, F511_02652, F511_02658, F511_02676, F511_02700, F511_02791, F511_02799, F511_02802, F511_02809, F511_02825, F511_02942, F511_02991, F511_03028, F511_03039, F511_03072,
F511_03092, F511_03109, F511_03111, F511_03159, F511_03195, F511_03228, F511_03253, F511_03258, F511_03264, F511_03275, F511_03313, F511_03333, F511_03335, F511_03337, F511_03343, F511_03345, F511_03379, F511_03502, F511_03546, F511_03547, F511_03554, F511_03561, F511_03613, F511_03682, F511_03691,
F511_03700, F511_03707, F511_03713, F511_03719, F511_03735, F511_03763, F511_03864, F511_03896, F511_03919, F511_03983, F511_03996, F511_04004, F511_04019, F511_04026, F511_04057, F511_04066, F511_04077, F511_04092, F511_04111, F511_04133, F511_04143, F511_04144, F511_04178, F511_04179, F511_04207,
F511_04208, F511_04265, F511_04284, F511_04287, F511_04288, F511_04289, F511_04290, F511_04291, F511_04293, F511_04295, F511_04297, F511_04298, F511_04299, F511_04300, F511_04301, F511_04307, F511_04308, F511_04309, F511_04310, F511_04311, F511_04312, F511_04313, F511_04314, F511_04316, F511_04317,
F511_04318, F511_04319, F511_04320, F511_04321, F511_04322, F511_04323, F511_04324, F511_04326, F511_04328, F511_04330, F511_04331, F511_04334, F511_04335, F511_04336, F511_04337, F511_04338, F511_04342, F511_04343, F511_04446, F511_04462, F511_04465, F511_04477, F511_04478, F511_04491, F511_04495,
F511_04496, F511_04510, F511_04515, F511_04519, F511_04571, F511_04580, F511_04697, F511_04712, F511_04719, F511_04722, F511_04723, F511_04764, F511_04775, F511_04811, F511_04865, F511_04867, F511_04876, F511_04877, F511_04882, F511_04935, F511_05022, F511_05108, F511_05126, F511_05189, F511_05191,
F511_05208, F511_05248, F511_05278, F511_05298, F511_05303, F511_05364, F511_05384, F511_05389, F511_05403, F511_05428, F511_05451, F511_05474, F511_05537, F511_05543, F511_05545, F511_05568, F511_05572, F511_05611, F511_05622, F511_05674, F511_05680, F511_05714, F511_05745, F511_05773, F511_05822,
F511_05844, F511_05852, F511_05905, F511_05939, F511_06093, F511_06119, F511_06136, F511_06141, F511_06143, F511_06158, F511_06179, F511_06213, F511_06227, F511_06229, F511_06246, F511_06257, F511_06258, F511_06278, F511_06279, F511_06284, F511_06288, F511_06310, F511_06314, F511_06343, F511_06405,
F511_06420, F511_06424, F511_06463, F511_06497, F511_06529, F511_06530, F511_06540, F511_06555, F511_06560, F511_06580, F511_06587, F511_06606, F511_06636, F511_06640, F511_06659, F511_06679, F511_06694, F511_06703, F511_06710, F511_06779, F511_06821, F511_06823, F511_06991, F511_07014, F511_07046,
F511_07050, F511_07056, F511_07064, F511_07068, F511_07094, F511_07098, F511_07169, F511_07171, F511_07210, F511_07225, F511_07291, F511_07309, F511_07325, F511_07326, F511_07340, F511_07353, F511_07379, F511_07395, F511_07483, F511_07495, F511_07499, F511_07518, F511_07522, F511_07537, F511_07570,
F511_07635, F511_07654, F511_07661, F511_07675, F511_07677, F511_07679, F511_07696, F511_07715, F511_07728, F511_07742, F511_07769, F511_07886, F511_07891, F511_07899, F511_07953, F511_07956, F511_07970, F511_07997, F511_07998, F511_08000, F511_08026, F511_08027, F511_08028, F511_08029, F511_08030,
F511_08031, F511_08034, F511_08035, F511_08037, F511_08038, F511_08040, F511_08041, F511_08042, F511_08044, F511_08045, F511_08046, F511_08047, F511_08048, F511_08050, F511_08051, F511_08052, F511_08053, F511_08055, F511_08057, F511_08060, F511_08075, F511_08078, F511_08079, F511_08080, F511_08081,
F511_08084, F511_08085, F511_08086, F511_08088, F511_08089, F511_08090, F511_08091, F511_08092, F511_08093, F511_08095, F511_08099, F511_08100, F511_08103, F511_08104, F511_08106, F511_08107, F511_08108, F511_08109, F511_08110, F511_08111, F511_08112, F511_08114, F511_08115, F511_08116, F511_08117,
F511_08118, F511_08119, F511_08120, F511_08121, F511_08122, F511_08123, F511_08124, F511_08125, F511_08126, F511_08127, F511_08129, F511_08154, F511_08161, F511_08217, F511_08226, F511_08259, F511_08282, F511_08294, F511_08296, F511_08336, F511_08383, F511_08384, F511_08399, F511_08419, F511_08450,
F511_08452, F511_08489, F511_08490, F511_08491, F511_08492, F511_08493, F511_08495, F511_08496, F511_08498, F511_08501, F511_08502, F511_08503, F511_08504, F511_08507, F511_08508, F511_08510, F511_08511, F511_08512, F511_08513, F511_08517, F511_08519, F511_08520, F511_08521, F511_08522, F511_08524,
F511_08527, F511_08528, F511_08529, F511_08530, F511_08531, F511_08532, F511_08533, F511_08535, F511_08536, F511_08539, F511_08541, F511_08544, F511_08599, F511_08602, F511_08605, F511_08650, F511_08654, F511_08663, F511_08665, F511_08712, F511_08732, F511_08740, F511_08825, F511_08887, F511_08898,
F511_08977, F511_08978, F511_09056, F511_09058, F511_09090, F511_09110, F511_09129, F511_09140, F511_09172, F511_09182, F511_09183, F511_09236, F511_09299, F511_09301, F511_09359, F511_09360, F511_09361, F511_09362, F511_09363, F511_09364, F511_09365, F511_09366, F511_09367, F511_09368, F511_09369,
F511_09370, F511_09371, F511_09373, F511_09374, F511_09375, F511_09377, F511_09378, F511_09380, F511_09383, F511_09385, F511_09386, F511_09387, F511_09388, F511_09389, F511_09390, F511_09391, F511_09392, F511_09393, F511_09394, F511_09395, F511_09396, F511_09398, F511_09399, F511_09400, F511_09401,
F511_09402, F511_09403, F511_09404, F511_09405, F511_09406, F511_09408, F511_09409, F511_09445, F511_09447, F511_09448, F511_09449, F511_09451, F511_09452, F511_09453, F511_09455, F511_09457, F511_09458, F511_09459, F511_09462, F511_09464, F511_09511, F511_09525, F511_09546, F511_09548, F511_09567,
F511_09577, F511_09591, F511_09594, F511_09595, F511_09652, F511_09655, F511_09718, F511_09723, F511_09741, F511_09787, F511_09789, F511_09793, F511_09797, F511_09806, F511_09828, F511_09831, F511_09863, F511_09883, F511_10002, F511_10017, F511_10040, F511_10055, F511_10058, F511_10086, F511_10089,
F511_10129, F511_10139, F511_10148, F511_10152, F511_10210, F511_10238, F511_10239, F511_10254, F511_10256, F511_10257, F511_10287, F511_10351, F511_10358, F511_10368, F511_10393, F511_10423, F511_10460, F511_10468, F511_10471, F511_10490, F511_10495, F511_10552, F511_10561, F511_10574, F511_10575,
F511_10588, F511_10601, F511_10634, F511_10644, F511_10651, F511_10660, F511_10661, F511_10674, F511_10678, F511_10751, F511_10774, F511_10775, F511_10806, F511_10808, F511_10824, F511_10835, F511_10876, F511_10941, F511_10955, F511_10985, F511_11005, F511_11019, F511_11031, F511_11063, F511_11070,
F511_11075, F511_11077, F511_11079, F511_11099, F511_11126, F511_11127, F511_11155, F511_11210, F511_11223, F511_11270, F511_11281, F511_11305, F511_11308, F511_11313, F511_11322, F511_11416, F511_11426, F511_11429, F511_11543, F511_11549, F511_11558, F511_11571, F511_11590, F511_11596, F511_11603,
F511_11633, F511_11641, F511_11643, F511_11644, F511_11650, F511_11653, F511_11687, F511_11705, F511_11707, F511_11714, F511_11733, F511_11742, F511_11749, F511_11764, F511_11765, F511_11769, F511_11897, F511_11923, F511_11959, F511_11960, F511_12002, F511_12010, F511_12011, F511_12017, F511_12043,
F511_12047, F511_12056, F511_12090, F511_12097, F511_12148, F511_12206, F511_12208, F511_12213, F511_12252, F511_12272, F511_12275, F511_12276, F511_12284, F511_12288, F511_12297, F511_12298, F511_12305, F511_12315, F511_12342, F511_12364, F511_12416, F511_12440, F511_12473, F511_12488, F511_12591,
F511_12611, F511_12618, F511_12635, F511_12647, F511_12653, F511_12656, F511_12688, F511_12703, F511_12753, F511_12761, F511_12770, F511_12783, F511_12823, F511_12835, F511_12840, F511_12841, F511_12900, F511_12914, F511_12932, F511_13017, F511_13087, F511_13095, F511_13120, F511_13154, F511_13173,
F511_13178, F511_13247, F511_13285, F511_13291, F511_13298, F511_13306, F511_13307, F511_13322, F511_13342, F511_13353, F511_13362, F511_13375, F511_13403, F511_13418, F511_13446, F511_13449, F511_13481, F511_13507, F511_13516, F511_13529, F511_13540, F511_13565, F511_13589, F511_13609, F511_13619,
F511_13702, F511_13707, F511_13710, F511_13775, F511_13783, F511_13784, F511_13802, F511_13830, F511_13833, F511_13843, F511_13846, F511_13882, F511_13958, F511_13973, F511_13983, F511_14014, F511_14019, F511_14029, F511_14030, F511_14066, F511_14071, F511_14081, F511_14148, F511_14173, F511_14182,
F511_14193, F511_14229, F511_14249, F511_14258, F511_14270, F511_14281, F511_14282, F511_14314, F511_14356, F511_14369, F511_14372, F511_14430, F511_14449, F511_14507, F511_14537, F511_14558, F511_14580, F511_14585, F511_14632, F511_14640, F511_14649, F511_14703, F511_14728, F511_14744, F511_14746,
F511_14750, F511_14751, F511_14845, F511_14858, F511_14863, F511_14892, F511_14938, F511_14942, F511_14971, F511_14980, F511_14991, F511_14992, F511_14998, F511_15017, F511_15027, F511_15056, F511_15058, F511_15059, F511_15093, F511_15097, F511_15117, F511_15145, F511_15194, F511_15218, F511_15239,
F511_15253, F511_15304, F511_15312, F511_15408, F511_15444, F511_15470, F511_15530, F511_15544, F511_15546, F511_15547, F511_15548, F511_15550, F511_15553, F511_15554, F511_15556, F511_15557, F511_15559, F511_15561, F511_15562, F511_15563, F511_15564, F511_15565, F511_15567, F511_15568, F511_15569,
F511_15570, F511_15571, F511_15573, F511_15574, F511_15575, F511_15577, F511_15604, F511_15672, F511_15680, F511_15695, F511_15734, F511_15736, F511_15747, F511_15753, F511_15779, F511_15780, F511_15784, F511_15802, F511_15825, F511_15828, F511_15843, F511_15847, F511_15883, F511_15884, F511_15896,
F511_15921, F511_15922, F511_16006, F511_16017, F511_16025, F511_16045, F511_16108, F511_16109, F511_16110, F511_16145, F511_16165, F511_16196, F511_16197, F511_16198, F511_16199, F511_16200, F511_16201, F511_16203, F511_16204, F511_16208, F511_16209, F511_16210, F511_16211, F511_16212, F511_16213,
F511_16220, F511_16221, F511_16223, F511_16224, F511_16225, F511_16226, F511_16227, F511_16228, F511_16245, F511_16246, F511_16247, F511_16266, F511_16317, F511_16347, F511_16357, F511_16414, F511_16415, F511_16417, F511_16442, F511_16528, F511_16529, F511_16546, F511_16552, F511_16563, F511_16592,
F511_16641, F511_16686, F511_16691, F511_16701, F511_16706, F511_16714, F511_16738, F511_16746, F511_16786, F511_16793, F511_16797, F511_16821, F511_16823, F511_16838, F511_16901, F511_16906, F511_16933, F511_16934, F511_16935, F511_16937, F511_16946, F511_16983, F511_16984, F511_17031, F511_17045,
F511_17047, F511_17074, F511_17153, F511_17187, F511_17220, F511_17247, F511_17282, F511_17297, F511_17306, F511_17317, F511_17321, F511_17374, F511_17395, F511_17464, F511_17487, F511_17500, F511_17502, F511_17537, F511_17613, F511_17650, F511_17651, F511_17688, F511_17702, F511_17750, F511_17758,
F511_17839, F511_17864, F511_17865, F511_17910, F511_17923, F511_17932, F511_17961, F511_18013, F511_18021, F511_18036, F511_18060, F511_18101, F511_18109, F511_18127, F511_18168, F511_18183, F511_18194, F511_18213, F511_18247, F511_18272, F511_18286, F511_18293, F511_18295, F511_18316, F511_18323,
F511_18325, F511_18334, F511_18350, F511_18359, F511_18363, F511_18376, F511_18392, F511_18396, F511_18431, F511_18437, F511_18474, F511_18533, F511_18547, F511_18550, F511_18555, F511_18568, F511_18591, F511_18599, F511_18622, F511_18669, F511_18690, F511_18707, F511_18712, F511_18714, F511_18802,
F511_18813, F511_18814, F511_18830, F511_18842, F511_18937, F511_18980, F511_18984, F511_19003, F511_19024, F511_19079, F511_19083, F511_19133, F511_19155, F511_19159, F511_19227, F511_19235, F511_19254, F511_19258, F511_19270, F511_19295, F511_19296, F511_19310, F511_19346, F511_19349, F511_19354,
F511_19361, F511_19379, F511_19398, F511_19403, F511_19475, F511_19493, F511_19496, F511_19504, F511_19520, F511_19526, F511_19531, F511_19569, F511_19574, F511_19576, F511_19578, F511_19580, F511_19581, F511_19583, F511_19584, F511_19585, F511_19597, F511_19598, F511_19599, F511_19649, F511_19674,
F511_19690, F511_19709, F511_19726, F511_19736, F511_19748, F511_19774, F511_19776, F511_19800, F511_19804, F511_19834, F511_19876, F511_19918, F511_19935, F511_19965, F511_19982, F511_20021, F511_20056, F511_20057, F511_20078, F511_20175, F511_20185, F511_20265, F511_20302, F511_20355, F511_20380,
F511_20397, F511_20455, F511_20462, F511_20475, F511_20501, F511_20510, F511_20518, F511_20533, F511_20543, F511_20549, F511_20584, F511_20585, F511_20608, F511_20625, F511_20638, F511_20654, F511_20671, F511_20679, F511_20695, F511_20747, F511_20757, F511_20778, F511_20817, F511_20821, F511_20837,
F511_20844, F511_20860, F511_20864, F511_20868, F511_20905, F511_20919, F511_20928, F511_20966, F511_20994, F511_20997, F511_21054, F511_21070, F511_21079, F511_21110, F511_21121, F511_21135, F511_21137, F511_21139, F511_21166, F511_21179, F511_21196, F511_21236, F511_21266, F511_21285, F511_21294,
F511_21371, F511_21375, F511_21463, F511_21465, F511_21518, F511_21523, F511_21542, F511_21548, F511_21555, F511_21567, F511_21587, F511_21616, F511_21622, F511_21638, F511_21643, F511_21653, F511_21671, F511_21684, F511_21695, F511_21726, F511_21769, F511_21783, F511_21897, F511_21940, F511_21947,
F511_21979, F511_21988, F511_22040, F511_22051, F511_22054, F511_22057, F511_22063, F511_22076, F511_22080, F511_22111, F511_22138, F511_22148, F511_22157, F511_22257, F511_22259, F511_22264, F511_22267, F511_22318, F511_22336, F511_22345, F511_22346, F511_22352, F511_22354, F511_22386, F511_22391,
F511_22417, F511_22423, F511_22428, F511_22436, F511_22437, F511_22451, F511_22480, F511_22481, F511_22511, F511_22521, F511_22522, F511_22547, F511_22550, F511_22555, F511_22594, F511_22604, F511_22645, F511_22674, F511_22744, F511_22756, F511_22765, F511_22837, F511_22878, F511_22930, F511_22954,
F511_22960, F511_22973, F511_22984, F511_23010, F511_23018, F511_23027, F511_23031, F511_23069, F511_23074, F511_23079, F511_23122, F511_23123, F511_23173, F511_23174, F511_23187, F511_23212, F511_23213, F511_23217, F511_23226, F511_23234, F511_23248, F511_23268, F511_23340, F511_23343, F511_23405,
F511_23416, F511_23429, F511_23476, F511_23482, F511_23494, F511_23524, F511_23534, F511_23537, F511_23559, F511_23566, F511_23572, F511_23686, F511_23688, F511_23706, F511_23710, F511_23736, F511_23763, F511_23786, F511_23792, F511_23801, F511_23828, F511_23859, F511_23902, F511_23950, F511_23971,
F511_23976, F511_23984, F511_23989, F511_24043, F511_24074, F511_24102, F511_24104, F511_24123, F511_24125, F511_24145, F511_24159, F511_24164, F511_24174, F511_24175, F511_24182, F511_24227, F511_24237, F511_24244, F511_24251, F511_24253, F511_24273, F511_24274, F511_24275, F511_24276, F511_24277,
F511_24278, F511_24279, F511_24280, F511_24282, F511_24284, F511_24285, F511_24333, F511_24345, F511_24376, F511_24394, F511_24461, F511_24464, F511_24467, F511_24472, F511_24553, F511_24585, F511_24592, F511_24638, F511_24710, F511_24748, F511_24750, F511_24822, F511_24825, F511_24829, F511_24842,
F511_24856, F511_24880, F511_24886, F511_24895, F511_24901, F511_24916, F511_24918, F511_24980, F511_25033, F511_25047, F511_25079, F511_25084, F511_25090, F511_25097, F511_25106, F511_25108, F511_25128, F511_25139, F511_25158, F511_25190, F511_25192, F511_25193, F511_25194, F511_25195, F511_25196

Regulon: F511_26741 targets
